Protoporphyrin-IX biosynthesis in Mycobacterium scrofulaceum

Class: Porphyrin-containing compound metabolism. Proteins placed by automatic annotation (unreviewed entries).

Sub-pathway: 5-aminolevulinate from L-glutamyl-tRNA(Glu)
Step 1 of 2: glutamyl-tRNA reductase (EC 1.2.1.70). Genes: hemA (BST44_11395, A0A1X0KFK2)
  (S)-4-amino-5-oxopentanoate + tRNA(Glu) + NADP(+) = L-glutamyl-tRNA(Glu) + NADPH + H(+) [RHEA:12344]
Step 2 of 2: glutamate-1-semialdehyde 2,1-aminomutase (EC 5.4.3.8). Genes: hemL (BST44_26855, A0A1X0JZE1)
  (S)-4-amino-5-oxopentanoate = 5-aminolevulinate [RHEA:14265]

Sub-pathway: coproporphyrinogen-III from 5-aminolevulinate
Step 1 of 4: porphobilinogen synthase (EC 4.2.1.24). Genes: BST44_11380 (A0A1X0KG04)
  2 5-aminolevulinate = porphobilinogen + 2 H2O + H(+) [RHEA:24064]
Step 4 of 4: uroporphyrinogen decarboxylase (EC 4.1.1.37). Genes: hemE (BST44_02455, A0A1X0KKI3)
  uroporphyrinogen III + 4 H(+) = coproporphyrinogen III + 4 CO2 [RHEA:19865]
